Chromatin organisation > post-translational histone modification > histone methylation > lysine methylation > COMPASS histone trimethylation complex > component ASH2
Glycine max, MapMan bin assignment (MapMan store resource 533)

Identifier: 12.3.1.1.1.1
Parent bin: Chromatin organisation > post-translational histone modification > histone methylation > lysine methylation > COMPASS histone trimethylation complex

Genes assigned to this bin (2):
- LOC100796715 (protein TRAUCO)
- LOC100816796 (protein TRAUCO)
